A KEGG organism pathway
Organism: Leptospira kirschneri (Prokaryotes > Bacteria > Spirochaetota > Leptospira)
The steps and any description are KEGG's general ones. This genome's genes are matched to them by orthology.

## Reaction sequence 1
Step 1: GTP => Formamidopyrimidine nucleoside triphosphate. GTP + H2O <=> Formamidopyrimidine nucleoside triphosphate (R00428, EC 3.5.4.16). Catalysed by GTP cyclohydrolase IA: folE (FH602_04995).
Step 2: Formamidopyrimidine nucleoside triphosphate => 2,5-Diaminopyrimidine nucleoside triphosphate. Formamidopyrimidine nucleoside triphosphate + H2O <=> 2,5-Diaminopyrimidine nucleoside triphosphate + Formate (R05046, EC 3.5.4.16). Catalysed by GTP cyclohydrolase IA: folE.
Step 3: 2,5-Diaminopyrimidine nucleoside triphosphate <=> 2,5-Diamino-6-(5'-triphosphoryl-3',4'-trihydroxy-2'-oxopentyl)-amino-4-oxopyrimidine (R05048, EC 3.5.4.16). Catalysed by GTP cyclohydrolase IA: folE.
Step 4: 2,5-Diamino-6-(5'-triphosphoryl-3',4'-trihydroxy-2'-oxopentyl)-amino-4-oxopyrimidine => 7,8-Dihydroneopterin 3'-triphosphate. 7,8-Dihydroneopterin 3'-triphosphate + H2O <=> 2,5-Diamino-6-(5'-triphosphoryl-3',4'-trihydroxy-2'-oxopentyl)-amino-4-oxopyrimidine (R04639, EC 3.5.4.16). Catalysed by GTP cyclohydrolase IA: folE.
Step 5: 7,8-Dihydroneopterin 3'-triphosphate => 6-Carboxy-5,6,7,8-tetrahydropterin. 7,8-Dihydroneopterin 3'-triphosphate + H2O <=> 6-Carboxy-5,6,7,8-tetrahydropterin + Acetaldehyde + Triphosphate (R09959, EC 4.1.2.50). Catalysed by 6-pyruvoyltetrahydropterin/6-carboxytetrahydropterin synthase: queD (FH602_04320), FH602_11615.
Step 6: 6-Carboxy-5,6,7,8-tetrahydropterin => 7-Carboxy-7-carbaguanine. 6-Carboxy-5,6,7,8-tetrahydropterin <=> 7-Carboxy-7-carbaguanine + Ammonia (R10002, EC 4.3.99.3). Catalysed by 7-carboxy-7-deazaguanine synthase: FH602_07220.
Step 7: 7-Carboxy-7-carbaguanine => 7-Cyano-7-carbaguanine. 2 ATP + Ammonia + 7-Carboxy-7-carbaguanine <=> 2 AMP + 2 Diphosphate + 7-Cyano-7-carbaguanine (R09978, EC 6.3.4.20). Catalysed by 7-cyano-7-deazaguanine synthase: queC (FH602_04315).
Step 8: 7-Cyano-7-carbaguanine => 7-Aminomethyl-7-carbaguanine. 7-Aminomethyl-7-carbaguanine + 2 NADP+ <=> 7-Cyano-7-carbaguanine + 2 NADPH + 2 H+ (R07605, EC 1.7.1.13). Catalysed by 7-cyano-7-deazaguanine reductase: queF (FH602_17730).

## Reaction sequence 2 (genes listed for only part of it)
Step 1: GTP => Formamidopyrimidine nucleoside triphosphate. Reaction R00428 (folE), as in step 1 of reaction sequence 1.
Step 2: Formamidopyrimidine nucleoside triphosphate => 2,5-Diaminopyrimidine nucleoside triphosphate. Reaction R05046 (folE), as in step 2 of reaction sequence 1.
Step 3: 2,5-Diaminopyrimidine nucleoside triphosphate => 2,5-Diamino-6-(5'-triphosphoryl-3',4'-trihydroxy-2'-oxopentyl)-amino-4-oxopyrimidine. Reaction R05048 (folE), as in step 3 of reaction sequence 1.
Step 4: 2,5-Diamino-6-(5'-triphosphoryl-3',4'-trihydroxy-2'-oxopentyl)-amino-4-oxopyrimidine => 7,8-Dihydroneopterin 3'-triphosphate. Reaction R04639 (folE), as in step 4 of reaction sequence 1.
Step 5: 7,8-Dihydroneopterin 3'-triphosphate => Dihydroneopterin phosphate. Reaction R04638. No gene is listed for this step.
Step 6: Dihydroneopterin phosphate => 7,8-Dihydroneopterin. Reaction R04621. No gene is listed for this step.
- Alternative to steps 5-6: 7,8-Dihydroneopterin 3'-triphosphate => 7,8-Dihydroneopterin. 7,8-Dihydroneopterin 3'-triphosphate + 3 H2O <=> 7,8-Dihydroneopterin + 3 Orthophosphate (R04620, EC 3.1.3.1). Catalysed by alkaline phosphatase D: FH602_04960.
Step 7: 7,8-Dihydroneopterin => 6-(Hydroxymethyl)-7,8-dihydropterin. Reaction R03504. No gene is listed for this step.
Step 8: 6-(Hydroxymethyl)-7,8-dihydropterin => 6-Hydroxymethyl-7,8-dihydropterin diphosphate. ATP + 6-(Hydroxymethyl)-7,8-dihydropterin <=> AMP + 6-Hydroxymethyl-7,8-dihydropterin diphosphate (R03503, EC 2.7.6.3). Catalysed by 2-amino-4-hydroxy-6-hydroxymethyldihydropteridine diphosphokinase: folK (FH602_07505).
Step 9: From the product of step 7: 6-(Hydroxymethyl)-7,8-dihydropterin => Dihydropteroate. 6-(Hydroxymethyl)-7,8-dihydropterin + 4-Aminobenzoate <=> Dihydropteroate + H2O (R03066, EC 2.5.1.15). Catalysed by dihydropteroate synthase: folP (FH602_05795).
Step 10: From the product of step 8: 6-Hydroxymethyl-7,8-dihydropterin diphosphate => Dihydropteroate. 6-Hydroxymethyl-7,8-dihydropterin diphosphate + 4-Aminobenzoate <=> Diphosphate + Dihydropteroate (R03067, EC 2.5.1.15). Catalysed by dihydropteroate synthase: folP.
Step 11: Dihydropteroate => Dihydrofolate. ATP + Dihydropteroate + L-Glutamate <=> ADP + Orthophosphate + Dihydrofolate (R02237, EC 6.3.2.12, 6.3.2.17). Catalysed by dihydrofolate synthase / folylpolyglutamate synthase: FH602_03020.
Step 12: Dihydrofolate <=> Tetrahydrofolate. Reaction R00936 or R00939. No gene is listed for this step.

## Further reactions
- GTP => 2,5-Diamino-6-(5-phospho-D-ribosylamino)pyrimidin-4(3H)-one. GTP + 4 H2O <=> Formate + 2,5-Diamino-6-(5-phospho-D-ribosylamino)pyrimidin-4(3H)-one + 2 Orthophosphate (R00425, EC 3.5.4.25). Catalysed by 3,4-dihydroxy 2-butanone 4-phosphate synthase / GTP cyclohydrolase II: FH602_10780.
- 7,8-Dihydroneopterin 3'-triphosphate => 6-Pyruvoyltetrahydropterin. 7,8-Dihydroneopterin 3'-triphosphate <=> 6-Pyruvoyltetrahydropterin + Triphosphate (R04286, EC 4.2.3.12). Catalysed by 6-pyruvoyltetrahydropterin/6-carboxytetrahydropterin synthase: queD, FH602_11615.
- Tetrahydrofolate <=> THF-L-glutamate. ATP + Tetrahydrofolate + L-Glutamate <=> ADP + Orthophosphate + THF-L-glutamate (R00942, EC 6.3.2.17). Catalysed by dihydrofolate synthase / folylpolyglutamate synthase: FH602_03020.
- 4a-Hydroxytetrahydrobiopterin => Dihydrobiopterin. 4a-Hydroxytetrahydrobiopterin <=> Dihydrobiopterin + H2O (R04734, EC 4.2.1.96). Catalysed by 4a-hydroxytetrahydrobiopterin dehydratase: FH602_00860.
- Chorismate => 4-Amino-4-deoxychorismate. Chorismate + L-Glutamine <=> 4-Amino-4-deoxychorismate + L-Glutamate (R01716, EC 2.6.1.85). Catalysed by para-aminobenzoate synthetase / 4-amino-4-deoxychorismate lyase: pabB (FH602_06030).
- 4-Amino-4-deoxychorismate => 4-Aminobenzoate. 4-Amino-4-deoxychorismate <=> 4-Aminobenzoate + Pyruvate (R05553, EC 4.1.3.38). Catalysed by para-aminobenzoate synthetase / 4-amino-4-deoxychorismate lyase: pabB.
- THF-polyglutamate <=> THF-polyglutamate. ATP + THF-polyglutamate(n) + L-Glutamate <=> ADP + Orthophosphate + THF-polyglutamate(n+1) (R04241, EC 6.3.2.17). Catalysed by dihydrofolate synthase / folylpolyglutamate synthase: FH602_03020.

Name of this pathway: Folate biosynthesis - Leptospira kirschneri
KEGG pathway lkr00790
Class: Metabolism > Metabolism of cofactors and vitamins

## Modules complete in this genome
- PreQ1 biosynthesis, GTP => 7-Aminomethyl-7-deazaguanine (M00988)
